GMP biosynthesis in Neurospora tetrasperma FGSC 2508

Class: Purine metabolism. Proteins placed by automatic annotation (unreviewed entries).

Sub-pathway: GMP from XMP (L-Gln route)
Step 1 of 1: GMP synthase (glutamine-hydrolyzing) (EC 6.3.5.2). Genes: NEUTE1DRAFT_124018 (F8MUF7)
  XMP + L-glutamine + ATP + H2O = GMP + L-glutamate + AMP + diphosphate + 2 H(+) [RHEA:11680]
